Protein processing in endoplasmic reticulum - Pyrobaculum aerophilum
KEGG pathway pai04141
Organism: Pyrobaculum aerophilum (Prokaryotes > Archaea > Thermoproteota > Pyrobaculum)
The steps and any description are KEGG's general ones. This genome's genes are matched to them by orthology.
Class: Genetic Information Processing > Folding, sorting and degradation

[Genes]
* PAE3030: oligosaccharyl transferase STT3 homolog [K07151; EC 2.4.99.18]
* PAE0696: AAA family ATPase, possible cell division control protein cdc48 [K13525]
* PAE3171: AAA family ATPase, possible cell division control protein cdc48 [K13525]
* PAE2270: small heat shock protein, hsp20 homolog, conjectural [K13993]
* PAE3172: small heat shock protein, hsp20 homolog, conjectural [K13993]
* PAE3032: translation initiation factor aIF-2 alpha subunit [K03237]
